Fatty acid biosynthesis in Tepidanaerobacter syntrophicus

Class: Lipid metabolism. Proteins placed by automatic annotation (unreviewed entries).

Member: beta-ketoacyl-[acyl-carrier-protein] synthase III (EC 2.3.1.180); branched-chain beta-ketoacyl-[acyl-carrier-protein] synthase (EC 2.3.1.300). Genes: fabH (TSYNT_9563, A0A0U9HJF4)
  malonyl-[ACP] + acetyl-CoA + H(+) = 3-oxobutanoyl-[ACP] + CO2 + CoA [RHEA:12080]
  2-methylpropanoyl-CoA + malonyl-[ACP] + H(+) = 4-methyl-3-oxopentanoyl-[ACP] + CO2 + CoA [RHEA:42268]
  3-methylbutanoyl-CoA + malonyl-[ACP] + H(+) = 5-methyl-3-oxohexanoyl-[ACP] + CO2 + CoA [RHEA:42272]
  (2S)-2-methylbutanoyl-CoA + malonyl-[ACP] + H(+) = (4S)-4-methyl-3-oxohexanoyl-[ACP] + CO2 + CoA [RHEA:42276]
Member: 3-oxoacyl-[acyl-carrier-protein] reductase (EC 1.1.1.100). Genes: TSYNT_9560 (A0A0U9I649)
  a (3R)-hydroxyacyl-[ACP] + NADP(+) = a 3-oxoacyl-[ACP] + NADPH + H(+) [RHEA:17397]
Member: beta-ketoacyl-[acyl-carrier-protein] synthase I (EC 2.3.1.41); beta-ketoacyl-[acyl-carrier-protein] synthase II (EC 2.3.1.179). Genes: TSYNT_9558 (A0A0U9HIB1)
  a fatty acyl-[ACP] + malonyl-[ACP] + H(+) = a 3-oxoacyl-[ACP] + holo-[ACP] + CO2 [RHEA:22836]
  (9Z)-hexadecenoyl-[ACP] + malonyl-[ACP] + H(+) = 3-oxo-(11Z)-octadecenoyl-[ACP] + holo-[ACP] + CO2 [RHEA:55040]
Other members. Genes: acpP (TSYNT_9559, A0A0U9HT55)
